A KEGG organism pathway
Organism: Rathayibacter oskolensis (Prokaryotes > Bacteria > Actinomycetota > Rathayibacter)
Genes are placed on KEGG's reference pathway by orthology. The organism may not use every step.

## Reaction sequence 1 (genes listed for only part of it)
(1) L-Glutamate => 4-Aminobutanoate. Reaction R00261. No gene is listed for this step.
(2) 4-Aminobutanoate <=> Succinate semialdehyde. 4-Aminobutanoate + 2-Oxoglutarate <=> Succinate semialdehyde + L-Glutamate (R01648, EC 2.6.1.19). Catalysed by 4-aminobutyrate aminotransferase / (S)-3-amino-2-methylpropionate transaminase / 5-aminovalerate transaminase: Q0F99_20690.
(3) Succinate semialdehyde => Succinate. Succinate semialdehyde + NAD+ + H2O <=> Succinate + NADH + H+ (R00713, EC 1.2.1.16). Catalysed by succinate-semialdehyde dehydrogenase / glutarate-semialdehyde dehydrogenase: Q0F99_04550, Q0F99_13840. Alternatively: Succinate semialdehyde + NADP+ + H2O <=> Succinate + NADPH + H+ (R00714, EC 1.2.1.16, 1.2.1.79). Catalysed by succinate-semialdehyde dehydrogenase / glutarate-semialdehyde dehydrogenase: Q0F99_04550, Q0F99_13840.

## Further reactions
* L-Glutamate => L-Glutamine. ATP + L-Glutamate + Ammonia <=> ADP + Orthophosphate + L-Glutamine (R00253, EC 6.3.1.2). Catalysed by glutamine synthetase: Q0F99_18375.
* L-Glutamine => Ammonia + L-Glutamate. L-Glutamine + H2O <=> L-Glutamate + Ammonia (R00256, EC 3.5.1.2). Catalysed by glutaminase: glsA (Q0F99_05695); phosphoribosylformylglycinamidine synthase subunit PurQ / glutaminase: purQ (Q0F99_09095).
* L-Glutamine => 5-Phosphoribosylamine. 5-Phosphoribosylamine + Diphosphate + L-Glutamate <=> L-Glutamine + 5-Phospho-alpha-D-ribose 1-diphosphate + H2O (R01072, EC 2.4.2.14). Catalysed by amidophosphoribosyltransferase: purF (Q0F99_09375).
* Pyruvate => L-Alanine. L-Alanine + NAD+ + H2O <=> Pyruvate + Ammonia + NADH + H+ (R00396, EC 1.4.1.1). Catalysed by alanine dehydrogenase: ald (Q0F99_16375).
* L-Asparagine => L-Aspartate. L-Asparagine + H2O <=> L-Aspartate + Ammonia (R00485, EC 3.5.1.1). Catalysed by L-asparaginase: Q0F99_05595.
* N6-(1,2-Dicarboxyethyl)-AMP => Fumarate. N6-(1,2-Dicarboxyethyl)-AMP <=> Fumarate + AMP (R01083, EC 4.3.2.2). Catalysed by adenylosuccinate lyase: purB (Q0F99_05745).
* L-Aspartate => N-(L-Arginino)succinate. ATP + L-Citrulline + L-Aspartate <=> AMP + Diphosphate + N-(L-Arginino)succinate (R01954, EC 6.3.4.5). Catalysed by argininosuccinate synthase: argG (Q0F99_16135).

## Compounds on the reference map, across all species
Ammonia; Pyruvate; L-Glutamate; 2-Oxoglutarate; Oxaloacetate; L-Alanine; Succinate; L-Aspartate; L-Glutamine; Fumarate; L-Asparagine; Citrate; Carbamoyl phosphate; Succinate semialdehyde; 4-Aminobutanoate; D-Glucosamine 6-phosphate; D-Aspartate; N-Carbamoyl-L-aspartate; 2-Oxoglutaramate; N-Acetyl-L-aspartate; 2-Oxosuccinamate; 5-Phosphoribosylamine; N-(L-Arginino)succinate; N6-(1,2-Dicarboxyethyl)-AMP; (S)-1-Pyrroline-5-carboxylate; N-Acetylaspartylglutamate; beta-Citryl-L-glutamate; N-Acetylaspartylglutamylglutamate

Name of this pathway: Alanine, aspartate and glutamate metabolism - Rathayibacter oskolensis
KEGG pathway roe00250
Class: Metabolism > Amino acid metabolism

## Related pathways
* Glycolysis / Gluconeogenesis; Citrate cycle (TCA cycle); Arginine biosynthesis; Purine metabolism; Pyrimidine metabolism; Glycine, serine and threonine metabolism; Monobactam biosynthesis; Lysine biosynthesis; Arginine and proline metabolism; Histidine metabolism; beta-Alanine metabolism; Cyanoamino acid metabolism; D-Amino acid metabolism; Glutathione metabolism; Amino sugar and nucleotide sugar metabolism; Pyruvate metabolism; Glyoxylate and dicarboxylate metabolism; Butanoate metabolism; C5-Branched dibasic acid metabolism; Nicotinate and nicotinamide metabolism; Pantothenate and CoA biosynthesis; Porphyrin metabolism; Nitrogen metabolism
